MapMan bin: major CHO metabolism > degradation > sucrose > fructokinase
Species: Physcomitrium patens
Database: MapMan bin assignment (MapMan 3, cosmoss V1.6)
Identifier: 2.2.1.1
Parent bin: major CHO metabolism > degradation > sucrose

Genes assigned to this bin (11):
- Pp1s22_100V6.1
- Pp1s276_108V6.1
- Pp1s249_95V6.1
- Pp1s182_1V6.2
- Pp1s12_249V6.1
- Pp1s27_234V6.2
- Pp1s53_224V6.1
- Pp1s27_234V6.1
- Pp1s127_105V6.1
- Pp1s36_283V6.1
- Pp1s182_1V6.1
